Organism: Hordeum vulgare subsp. vulgare
Source: BarleyCyc enzyme list, placed on PMN pathways by enzyme name (computationally predicted pathway/genome database)

Reaction steps:
1. L-homoserine + ATP => H+ + O-phospho-L-homoserine + ADP (EC 2.7.1.39)
   enzyme: homoserine kinase, encoded by HORVU.MOREX.r3.2HG0197860, HORVU.MOREX.r3.6HG0633830
2. O-phospho-L-homoserine + H2O => phosphate + L-threonine (EC 4.2.3.1)
   enzyme: threonine synthase, encoded by HORVU.MOREX.r3.3HG0281850, HORVU.MOREX.r3.1HG0083320

Genes (4): HORVU.MOREX.r3.2HG0197860, HORVU.MOREX.r3.6HG0633830, HORVU.MOREX.r3.3HG0281850, HORVU.MOREX.r3.1HG0083320

Pathway name: L-threonine biosynthesis

Identifier: HOMOSER-THRESYN-PWY
Pathway class: L-threonine Biosynthesis
Part of: superpathway of L-threonine biosynthesis; superpathway of L-isoleucine biosynthesis I; superpathway of L-lysine, L-threonine and L-methionine biosynthesis II
Linked pathways: L-threonine -> L-isoleucine biosynthesis I (from threonine); L-homoserine -> L-homoserine biosynthesis
Evidence in the reference record: experimental

Summary (from the reference record of this pathway):
General Background: The amino-acid L-aspartate is central to the synthesis of several other amino-acids (see superpathway of lysine, threonine and methionine biosynthesis II), amongst those is L-threonine. Although the pathway presented here starts from L-homoserine, the branch point in aspartate metabolism leading to threonine is O-phospho-L-homoserine. The conversion of L-homoserine into L-threonine involves two enzymes: homoserine kinase and threonine synthase. Both of these steps are catalyzed in the chloroplast.
